1,6-anhydro-N-acetylmuramate degradation in Blastochloris viridis

Class: Amino-sugar metabolism. Proteins placed by automatic annotation (unreviewed entries).

Member: anhydro-N-acetylmuramic acid kinase (EC 2.7.1.170). Genes: anmK (BVIRIDIS_05700, A0A0S4Q254)
  1,6-anhydro-N-acetyl-beta-muramate + ATP + H2O = N-acetyl-D-muramate 6-phosphate + ADP + H(+) [RHEA:24952]
